Phenylpropanoid biosynthesis, initial reactions

Organism: Brassica napus
Source: Plant Reactome R-BNA-1119582; GO: coumarin biosynthetic process (GO:0009805)

Inferred computationally, by protein orthology, from the curated rice pathway; names of forms and residue numbers follow that pathway's proteins.

Part of: Secondary metabolism

Steps in order:

Step 1. Phenylalanine ammonia-lyase
Reaction: L-Phe → NH3 + trans-cinnamate
Compartment: cytosol
Enzyme or catalyst: Homologues of phenylalanine ammonia-lyase (LOC_OS04G43760.1), phenylalanine ammonia-lyase activity (EC 4.3.1.24)
Where:
  L-Phe = L-phenylalanine zwitterion
  trans-cinnamate = trans-cinnamic acid
  Homologues of phenylalanine ammonia-lyase (LOC_OS04G43760.1) = any of GSBRNA2T00005466001, GSBRNA2T00090284001, GSBRNA2T00098702001, LOC111207414, GSBRNA2T00055699001, GSBRNA2T00126538001, GSBRNA2T00129465001, GSBRNA2T00152610001, LOC125609089, GSBRNA2T00117010001, GSBRNA2T00108125001, GSBRNA2T00109116001
Follows, from another pathway: aromatic amino acid transferase (in Phenylalanine biosynthesis I)
Next: step 2

Step 2. Trans-cinnamate 4-monooxygenase
Reaction: trans-cinnamate + O2 + NADPH + H+ → H2O + NADP+ + 4-coumarate
Compartment: cytosol
Enzyme or catalyst: Homologues of cytochrome P450 (LOC_OS05G25640.1), trans-cinnamate 4-monooxygenase activity (EC 1.14.14.91)
Where:
  4-coumarate = trans-4-coumaric acid
  Homologues of cytochrome P450 (LOC_OS05G25640.1) = any of LOC111205796, LOC106348399, LOC106387868, LOC125574765, GSBRNA2T00142142001, LOC125608065, LOC106437590, GSBRNA2T00113432001, LOC106348398, LOC106387869

Participating genes (22): GSBRNA2T00005466001, GSBRNA2T00055699001, GSBRNA2T00090284001, GSBRNA2T00098702001, GSBRNA2T00108125001, GSBRNA2T00109116001, GSBRNA2T00113432001, GSBRNA2T00117010001, GSBRNA2T00126538001, GSBRNA2T00129465001, GSBRNA2T00142142001, GSBRNA2T00152610001, LOC106348398, LOC106348399, LOC106387868, LOC106387869, LOC106437590, LOC111205796, LOC111207414, LOC125574765, LOC125608065, LOC125609089